Organism: Clostridium fallax. Proteins placed by automatic annotation (unreviewed entries).

Sub-pathway: FMN from riboflavin (ATP route)
Step 1 of 1: riboflavin kinase (EC 2.7.1.26); FAD synthase (EC 2.7.7.2). Genes: SAMN05443638_106125 (A0A1M4V3E7)
  riboflavin + ATP = FMN + ADP + H(+) [RHEA:14357]
  FMN + ATP + H(+) = FAD + diphosphate [RHEA:17237]

Pathway: FMN biosynthesis (cofactor biosynthesis) in Clostridium fallax.
